Streptomycin biosynthesis - Marinomonas profundi
KEGG pathway mprf00521
Organism: Marinomonas profundi (Prokaryotes > Bacteria > other Gammaproteobacteria > Marinomonas)
The steps and any description are KEGG's general ones. This genome's genes are matched to them by orthology.
Class: Metabolism > Biosynthesis of other secondary metabolites

Streptomycin is an aminocyclitol-aminoglycoside antibiotic produced by Streptomyces griseus. Streptomycin consists of aminocyclitol (streptidine), 6-deoxyhexose (streptose), and N-methyl-L-glucosamine moieties, which are formed by independent biosynthetic pathways. All of the moieties are derived from D-glucose. The streptidine moiety is synthesized via myo-inositol, which is then oxidized at C-1 and transaminated to give scyllo-inosamine. After phosphorylation, the compound is transamidinated by arginine. The same procedure is repeated at the C-3 position. The streptose moiety is made from D-glucose via a dTDP-glucose pathway. The exact biosynthetic route for the N-methyl-L-glucosamine moiety is unknown, though the biosynthetic gene cluster have been proposed.

## dTDP-L-Rha biosynthesis, Glc-1P => dTDP-L-Rha (module M00793, partly present)
1. D-Glucose 1-phosphate => dTDP-glucose. dTTP + D-Glucose 1-phosphate <=> Diphosphate + dTDP-glucose (R02328, EC 2.7.7.24). Catalysed by glucose-1-phosphate thymidylyltransferase: rfbA (J8N69_05440).
2. dTDP-glucose => dTDP-4-oxo-6-deoxy-D-glucose. dTDP-glucose <=> dTDP-4-oxo-6-deoxy-D-glucose + H2O (R06513, EC 4.2.1.46). Catalysed by dTDP-glucose 4,6-dehydratase: rfbB (J8N69_05445).
3. dTDP-4-oxo-6-deoxy-D-glucose => dTDP-4-dehydro-beta-L-rhamnose. Reaction R06514. No gene is listed for this step.
4. dTDP-4-dehydro-beta-L-rhamnose => dTDP-L-rhamnose. dTDP-L-rhamnose + NADP+ <=> dTDP-4-dehydro-beta-L-rhamnose + NADPH + H+ (R02777, EC 1.1.1.133). Catalysed by dTDP-4-dehydrorhamnose reductase: J8N69_03915.

## Further reactions
* D-Glucose 1-phosphate <=> D-Glucose 6-phosphate (R08639, EC 5.4.2.2). Catalysed by phosphoglucomutase: pgm (J8N69_16460).
* 1D-myo-Inositol 3-phosphate => myo-Inositol. 1D-myo-Inositol 3-phosphate + H2O <=> myo-Inositol + Orthophosphate (R01187, EC 3.1.3.25). Catalysed by myo-inositol-1(or 4)-monophosphatase: J8N69_03940, J8N69_04970.
* D-Glucose => D-Glucose 6-phosphate. ATP + D-Glucose <=> ADP + D-Glucose 6-phosphate (R00299, EC 2.7.1.2). Catalysed by glucokinase: glk (J8N69_11230).
